Organism: Streptococcus equi subsp. zooepidemicus H70. Proteins placed by automatic annotation (unreviewed entries).

Other members. Genes: SZO_11240 (C0MGX8)

Pathway: dTDP-L-rhamnose biosynthesis (carbohydrate biosynthesis) in Streptococcus equi subsp. zooepidemicus H70.
